Fe-Mo cofactor biosynthesis in Azohydromonas caseinilytica

Class: Cofactor biosynthesis. Proteins placed by automatic annotation (unreviewed entries).

Other members. Genes: nifN (HHL10_14120, A0A848F997), nifB (HHL10_14385, A0A848FBA4), nifE (HHL10_14125, A0A848FBK4)
